2764712.3 (emmamglass/ProbioticsAndWomensHealth): Cysteine and methionine metabolism
Organism: Lentihominibacter faecis
21 reactions and 25 genes.
The model file names no subsystems; reactions are grouped by the subsystem or pathway that their identifiers have in BiGG, VMH, KEGG or MetaCyc, so a group may be only a fragment of its pathway.
The model names genes by KEGG entries, such as dpm:FNV33_01105. These are probably homologs, not this organism's own genes.

1. 3-Mercaptolactate:NAD+ oxidoreductase, EC 1.1.1.27
   3-Mercaptolactate + NAD <=> NADH + H+ + Mercaptopyruvate  (cytosol)
   Genes: dpm:FNV33_01105

2. CGT, EC 2.6.1.1, 2.6.1.3
   Mercaptopyruvate + L-Glutamate <=> 2-Oxoglutarate + L-Cysteine  (cytosol)
   Genes: euu:ADJ67_04400 or rob:CK5_15300

3. L-Cysteate:2-oxoglutarate aminotransferase, EC 2.6.1.1
   L-Cysteate + 2-Oxoglutarate <=> 3-Sulfopyruvate + L-Glutamate  (cytosol)
   Genes: euu:ADJ67_04400 or rob:CK5_15300

4. 3-Sulfino-L-Alanine:2-Oxoglutarate Aminotransferase, EC 2.6.1.1
   3-Sulfinoalanine + 2-Oxoglutarate <=> 3-Sulfinopyruvate + L-Glutamate  (cytosol)
   Genes: euu:ADJ67_04400 or rob:CK5_15300

5. 2-keto-4-methylthiobutyrate transamination, EC 2.6.1.5, 2.6.1.57
   4-methylthio 2-oxobutyrate + L-Glutamate <=> 2-Oxoglutarate + L-Methionine  (cytosol)
   Genes: abut:Ami103574_03615 or mdv:C5Q96_00430

6. L-Methionine methanethiol-lyase (deaminating), EC 4.4.1.11
   L-Methionine + H2O => MTTL + NH3 + 2-Oxobutyrate  (cytosol)
   Genes: cbi:CLJ_B0032

7. 5-Methyltetrahydrofolate:L-homocysteine S-methyltransferase, EC 2.1.1.13
   5-Methyltetrahydrofolate + Homocysteine <=> L-Methionine + Tetrahydrofolate  (cytosol)
   Genes: amij:EQM06_02405 or rus:RBI_I01351 or daa:AKL17_2636 or eel:EUBELI_01383

8. Methionine Adenosyltransferase, EC 2.5.1.6
   H2O + ATP + L-Methionine => Phosphate + PPi + S-Adenosyl-L-methionine + H+  (cytosol)
   Genes: amij:EQM06_11585

9. DNA (cytosine-5-)-methyltransferase, EC 2.1.1.37
   DNA cytosine + S-Adenosyl-L-methionine <=> DNA 5-methylcytosine + S-Adenosyl-homocysteine + H+  (cytosol)
   Genes: bado:BBMN23_1355

10. ADENOSYLHOMOCYSTEINASE-RXN, EC 3.3.1.1
   H2O + S-Adenosyl-homocysteine <=> Homocysteine + Adenosine  (cytosol)
   Genes: amij:EQM06_01260

11. 5-Methyltetrahydropteroyltriglutamate---Homocysteine S-Methyltransferase, EC 2.1.1.14
   5-Methyltetrahydropteroyltri-L-glutamate + Homocysteine => Tetrahydropteroyltri-L-glutamate + L-Methionine  (cytosol)
   Genes: coo:CCU_05320

12. L-Cysteine Hydrogen-Sulfide-Lyase (Deaminating; Pyruvate-Forming), EC 4.1.99.1, 4.4.1.1, 4.4.1.28
   H2O + L-Cysteine => NH3 + Pyruvate + H+ + H2S  (cytosol)
   Genes: rim:ROI_24840

13. L-Cystine L-Cysteine-Lyase (Deaminating), EC 4.4.1.1, 4.4.1.8
   L-Cystine + H2O <=> Thiocysteine + NH3 + Pyruvate  (cytosol)
   Genes: rim:ROI_24840

14. Cysteine Synthase, EC 2.5.1.47, 2.5.1.65
   H2S + O-Acetyl-L-serine => Acetate + L-Cysteine  (cytosol)
   Genes: pfla:Pflav_073950 or amic:Ami3637_04160 or pxv:FXF36_11230

15. O-Acetyl-L-Homoserine:Hydrogen Sulfide S-(3-Amino-3-Carboxypropyl)Transferase, EC 2.5.1.49, 4.2.99.10
   H2S + O-Acetyl-L-homoserine => Homocysteine + Acetate  (cytosol)
   Genes: ehl:EHLA_1165 or dtr:RSDT_0816

16. 5-Methylthio-5-deoxy-D-ribose-1-phosphate ketol-isomerase, EC 5.3.1.23
   methylthioribose-1-phosphate <=> methylthioribulose-1-phosphate  (cytosol)
   Genes: amij:EQM06_11935

17. Homoserine O-Succinyltransferase, EC 2.3.1.46
   Succinyl-CoA + L-Homoserine => O-Succinyl-L-homoserine + CoA  (cytosol)
   Genes: msz:MSSIH_2346 or amij:EQM06_02390

18. Acetyl-CoA:L-homoserine O-acetyltransferase, EC 2.3.1.31
   Acetyl-CoA + L-Homoserine => O-Acetyl-L-homoserine + CoA  (cytosol)
   Genes: msz:MSSIH_2346 or amij:EQM06_02390

19. Beta-cystathionase, EC 4.4.1.8
   (2R)-2-azaniumyl-4-{[(2R)-2-azaniumyl-2-carboxylatoethyl]sulfanyl}butanoate + H2O => NH3 + Pyruvate + Homocysteine  (cytosol)
   Genes: rim:ROI_24840

20. L-Serine hydro-lyase (deaminating), EC 4.3.1.17
   L-Serine <=> Dehydroalanine + H2O  (cytosol)
   Genes: erm:EYR00_09400

21. Serine Acetyltransferase, EC 2.3.1.30
   Acetyl-CoA + L-Serine <=> CoA + O-Acetyl-L-serine  (cytosol)
   Genes: cazo:G3A45_07610